Organism: Ananas comosus
Source: MapMan bin assignment (PLAZA 5.0)

Genes assigned to this bin (1):
- Aco017204

MapMan bin: Protein biosynthesis > ribosome biogenesis > small ribosomal subunit (SSU) > SSU processome > pre-40S ribosomal subunit nuclear export > export factor (Ltv1)
Identifier: 17.1.3.2.2.1
Parent bin: Protein biosynthesis > ribosome biogenesis > small ribosomal subunit (SSU) > SSU processome > pre-40S ribosomal subunit nuclear export
